DUMP biosynthesis in Coccidioides immitis RS

Class: Pyrimidine metabolism. Proteins placed by automatic annotation (unreviewed entries).

Sub-pathway: dUMP from dCTP (dUTP route)
Step 2 of 2: dUTP diphosphatase (EC 3.6.1.23). Genes: CIMG_04792 (J3KE88)
  dUTP + H2O = dUMP + diphosphate + H(+) [RHEA:10248]
